Phenylalanine, tyrosine and tryptophan biosynthesis - Sugiyamaella lignohabitans
KEGG pathway slb00400
Organism: Sugiyamaella lignohabitans (Eukaryotes > Fungi > Ascomycetes > Dipodascomycetes)
Genes are placed on KEGG's reference pathway by orthology. The organism may not use every step.
Class: Metabolism > Amino acid metabolism

Shikimate pathway, phosphoenolpyruvate + erythrose-4P => chorismate (module M00022, complete in this genome)
1. Phosphoenolpyruvate + D-Erythrose 4-phosphate => 2-Dehydro-3-deoxy-D-arabino-heptonate 7-phosphate. Phosphoenolpyruvate + D-Erythrose 4-phosphate + H2O <=> 2-Dehydro-3-deoxy-D-arabino-heptonate 7-phosphate + Orthophosphate (R01826, EC 2.5.1.54). Catalysed by 3-deoxy-7-phosphoheptulonate synthase: AWJ20_229, ARO4 (AWJ20_328), ARO3 (AWJ20_4852).
2. 2-Dehydro-3-deoxy-D-arabino-heptonate 7-phosphate => 3-Dehydroquinate. 2-Dehydro-3-deoxy-D-arabino-heptonate 7-phosphate <=> 3-Dehydroquinate + Orthophosphate (R03083, EC 4.2.3.4). Catalysed by pentafunctional AROM polypeptide: ARO1 (AWJ20_2499).
3. 3-Dehydroquinate <=> 3-Dehydroshikimate. 3-Dehydroquinate <=> 3-Dehydroshikimate + H2O (R03084, EC 4.2.1.10). Catalysed by pentafunctional AROM polypeptide: ARO1.
4. 3-Dehydroshikimate <=> Shikimate. Shikimate + NADP+ <=> 3-Dehydroshikimate + NADPH + H+ (R02413, EC 1.1.1.25). Catalysed by pentafunctional AROM polypeptide: ARO1.
5. Shikimate => Shikimate 3-phosphate. ATP + Shikimate <=> ADP + Shikimate 3-phosphate (R02412, EC 2.7.1.71). Catalysed by pentafunctional AROM polypeptide: ARO1.
6. Shikimate 3-phosphate <=> 5-O-(1-Carboxyvinyl)-3-phosphoshikimate. Phosphoenolpyruvate + Shikimate 3-phosphate <=> Orthophosphate + 5-O-(1-Carboxyvinyl)-3-phosphoshikimate (R03460, EC 2.5.1.19). Catalysed by pentafunctional AROM polypeptide: ARO1.
7. 5-O-(1-Carboxyvinyl)-3-phosphoshikimate => Chorismate. 5-O-(1-Carboxyvinyl)-3-phosphoshikimate <=> Chorismate + Orthophosphate (R01714, EC 4.2.3.5). Catalysed by chorismate synthase: ARO2 (AWJ20_3390).

Tryptophan biosynthesis, chorismate => tryptophan (module M00023, complete in this genome)
1. Chorismate => Anthranilate. Chorismate + Ammonia <=> Anthranilate + Pyruvate + H2O (R00985, EC 4.1.3.27). Catalysed by anthranilate synthase / indole-3-glycerol phosphate synthase: TRP3 (AWJ20_3670); anthranilate synthase component I: TRP2 (AWJ20_1125); anthranilate synthase / indole-3-glycerol phosphate synthase / phosphoribosylanthranilate isomerase: TRP1 (AWJ20_2013). Alternatively: Chorismate + L-Glutamine <=> Anthranilate + Pyruvate + L-Glutamate (R00986, EC 4.1.3.27). Catalysed by anthranilate synthase / indole-3-glycerol phosphate synthase: TRP3; anthranilate synthase component I: TRP2; anthranilate synthase / indole-3-glycerol phosphate synthase / phosphoribosylanthranilate isomerase: TRP1.
2. Anthranilate <=> N-(5-Phospho-D-ribosyl)anthranilate. N-(5-Phospho-D-ribosyl)anthranilate + Diphosphate <=> Anthranilate + 5-Phospho-alpha-D-ribose 1-diphosphate (R01073, EC 2.4.2.18). Catalysed by anthranilate phosphoribosyltransferase: TRP4 (AWJ20_914).
3. N-(5-Phospho-D-ribosyl)anthranilate <=> 1-(2-Carboxyphenylamino)-1-deoxy-D-ribulose 5-phosphate (R03509, EC 5.3.1.24). Catalysed by anthranilate synthase / indole-3-glycerol phosphate synthase / phosphoribosylanthranilate isomerase: TRP1.
4. 1-(2-Carboxyphenylamino)-1-deoxy-D-ribulose 5-phosphate <=> Indoleglycerol phosphate. 1-(2-Carboxyphenylamino)-1-deoxy-D-ribulose 5-phosphate <=> Indoleglycerol phosphate + CO2 + H2O (R03508, EC 4.1.1.48). Catalysed by anthranilate synthase / indole-3-glycerol phosphate synthase: TRP3; anthranilate synthase / indole-3-glycerol phosphate synthase / phosphoribosylanthranilate isomerase: TRP1.
5. Indoleglycerol phosphate <=> L-Tryptophan. L-Serine + Indoleglycerol phosphate <=> L-Tryptophan + D-Glyceraldehyde 3-phosphate + H2O (R02722, EC 4.2.1.20). Catalysed by tryptophan synthase: TRP5 (AWJ20_2071).

Tyrosine biosynthesis, chorismate => HPP => tyrosine (module M00025, complete in this genome)
1. Chorismate <=> Prephenate (R01715, EC 5.4.99.5). Catalysed by chorismate mutase: ARO7 (AWJ20_4443).
2. Prephenate <=> 3-(4-Hydroxyphenyl)pyruvate. Prephenate + NADP+ <=> 3-(4-Hydroxyphenyl)pyruvate + CO2 + NADPH + H+ (R01730, EC 1.3.1.13). Catalysed by prephenate dehydrogenase (NADP+): TYR1 (AWJ20_4481).
3. 3-(4-Hydroxyphenyl)pyruvate <=> L-Tyrosine. L-Tyrosine + 2-Oxoglutarate <=> 3-(4-Hydroxyphenyl)pyruvate + L-Glutamate (R00734, EC 2.6.1.1, 2.6.1.5, 2.6.1.57, 2.6.1.9). Catalysed by histidinol-phosphate aminotransferase: HIS5 (AWJ20_1186); aromatic amino acid aminotransferase I / 2-aminoadipate transaminase: ARO8 (AWJ20_1088); aspartate aminotransferase, mitochondrial: AAT2 (AWJ20_5323).

Further reactions
* Phenylpyruvate <=> L-Phenylalanine. L-Phenylalanine + 2-Oxoglutarate <=> Phenylpyruvate + L-Glutamate (R00694, EC 2.6.1.1, 2.6.1.5, 2.6.1.57, 2.6.1.9). Catalysed by histidinol-phosphate aminotransferase: HIS5; aromatic amino acid aminotransferase I / 2-aminoadipate transaminase: ARO8; aspartate aminotransferase, mitochondrial: AAT2.

Modules complete in this genome
* Shikimate pathway, phosphoenolpyruvate + erythrose-4P => chorismate (M00022)
* Tryptophan biosynthesis, chorismate => tryptophan (M00023)
* Tyrosine biosynthesis, chorismate => HPP => tyrosine (M00025)
